EMBL GEMs Limimonas halophila DSM 25584, a genome-scale metabolic model of Limimonas halophila DSM 25584: subsystems with one or two reactions
The model file names no subsystems; reactions are grouped by the subsystem or pathway that their identifiers have in BiGG, VMH, KEGG or MetaCyc, so a group may be only a fragment of its pathway.

Benzoate degradation
1. 3-oxoadipyl-CoA thiolase (3OXCOAT), EC 2.3.1.174
   Coenzyme A + 3-Oxoadipyl-CoA → Acetyl-CoA + Succinyl-CoA  (cytosol)
   Genes: WP_090022233.1

Propanoate metabolism
1. Acetyl-CoA synthase (propionate) (ACS2), EC 6.2.1.17
   ATP + Coenzyme A + Propionate (n-C3:0) → AMP + Propanoyl-CoA + Diphosphate  (cytosol)
   Genes: WP_090019212.1 or WP_090019296.1 or WP_090020703.1
2. (S)-Methylmalonate semialdehyde:NAD+ oxidoreductase (CoA-propanoylating) (MMTSAO), EC 1.2.1.27
   Coenzyme A + Nicotinamide adenine dinucleotide + (S)-Methylmalonate semialdehyde → CO2 + Nicotinamide adenine dinucleotide - reduced + Propanoyl-CoA  (cytosol)
   Genes: WP_090019480.1

Pyruvate Met
1. Acylphosphatase (2) (ACYP_2), EC 3.6.1.7
   Acetyl phosphate + H2O → Acetate + H+ + Phosphate  (cytosol)
   Genes: WP_090022009.1

Nucleotide Metabolism
1. Adenylate kinase (Inorganic triphosphate) (ADK2), EC 2.7.4.3
   AMP + Inorganic triphosphate ⇌ ADP + Diphosphate  (cytosol)
   Genes: WP_090021950.1
2. CTP synthase  NH3 (CTPS1), EC 6.3.4.2
   ATP + Ammonium + UTP → ADP + CTP + 2 H+ + Phosphate  (cytosol)
   Genes: WP_090018744.1

Nucleotides
1. Adenylate kinase (d form) (ADKd)
   DAMP + DATP ⇌ 2 DADP  (cytosol)
   Genes: WP_090021950.1
2. Sulfate adenylyltransferase (SADT), EC 2.7.7.4
   ATP + H+ + Sulfate → Adenosine 5'-phosphosulfate + Diphosphate  (cytosol)
   Genes: WP_090018416.1 or (WP_090019022.1 and WP_090019023.1)

Thiamine metabolism
1. 4 amino 5 hydroxymethyl 2 methylpyrimidine synthetase (AHMMPS)
   5-amino-1-(5-phospho-D-ribosyl)imidazole + 2 H+ → 4-Amino-5-hydroxymethyl-2-methylpyrimidine + Glycolaldehyde + Phosphate  (cytosol)
2. Thiaminase (TMN), EC 3.5.99.2
   H2O + Thiamin → 4-Amino-5-hydroxymethyl-2-methylpyrimidine + 4-Methyl-5-(2-hydroxyethyl)-thiazole + H+  (cytosol)
   Genes: WP_090019519.1 or WP_090019623.1

Purine metabolism (De novo)
1. Phosphoribosylaminoimidazole carboxylase  ATP dependent (AIRC1)
   5-amino-1-(5-phospho-D-ribosyl)imidazole + ATP + CO2 + H2O → 5-amino-1-(5-phospho-D-ribosyl)imidazole-4-carboxylate + ADP + 2 H+ + Phosphate  (cytosol)
   Genes: WP_090018369.1 and WP_090018370.1

Amino Acid Metabolism
1. L-alanine dehydrogenase (ALAD_L), EC 1.4.1.1
   L-Alanine + H2O + Nicotinamide adenine dinucleotide → H+ + Nicotinamide adenine dinucleotide - reduced + Ammonium + Pyruvate  (cytosol)
   Genes: WP_090018640.1 or WP_090019573.1
2. Ornithine transacetylase (ORNTAC), EC 2.3.1.35
   N2-Acetyl-L-ornithine + L-Glutamate ⇌ N-Acetyl-L-glutamate + Ornithine  (cytosol)
   Genes: WP_090019252.1

Stickland Reaction
1. D-alanine transaminase (ALATA_D), EC 2.6.1.21
   2-Oxoglutarate + D-Alanine ⇌ D-Glutamate + Pyruvate  (cytosol)
   Genes: WP_090018763.1

Glycerolipid metabolism
1. Alcohol dehydrogenase  glycerol  NADP (ALCD19y), EC 1.1.1.72
   D-Glyceraldehyde + H+ + Nicotinamide adenine dinucleotide phosphate - reduced → Glycerol + Nicotinamide adenine dinucleotide phosphate  (cytosol)
   Genes: WP_090019869.1 or WP_090021063.1
2. D-Glyceraldehyde dehydrogenase (GLYALDDr), EC 1.2.1.3
   D-Glyceraldehyde + H2O + Nicotinamide adenine dinucleotide → (R)-Glycerate + 2 H+ + Nicotinamide adenine dinucleotide - reduced  (cytosol)
   Genes: WP_090018825.1

Redox Metabolism
1. Peroxidase (multiple substrates) (PRDX), EC 1.11.1.7
   Hydrogen peroxide + Methanol → Formaldehyde + 2 H2O  (cytosol)
   Genes: WP_090020670.1
2. Aldehyde dehydrogenase  formaldehyde  NAD (ALDD1), EC 1.2.1.46
   Formaldehyde + H2O + Nicotinamide adenine dinucleotide → Formate + 2 H+ + Nicotinamide adenine dinucleotide - reduced  (cytosol)
   Genes: WP_090018825.1

Carbohydrates and related molecules
1. Aldehyde dehydrogenase  propanal  NAD (ALDD3)
   H2O + Nicotinamide adenine dinucleotide + Propanal → 2 H+ + Nicotinamide adenine dinucleotide - reduced + Propionate (n-C3:0)  (cytosol)
   Genes: WP_090018825.1
2. Inositol catabolic reactions  lumped (INSCR)
   ATP + 2-Inosose → ADP + Dihydroxyacetone phosphate + 2 H+ + Malonate semialdehyde  (cytosol)

Urea cycle/amino group metabolism
1. Arginase (ARGN), EC 3.5.3.1
   L-Arginine + H2O → Ornithine + Urea  (cytosol)
   Genes: WP_090022138.1

Aromatic Compound degradation
1. Benzoate CoA ligase (BCOALIG), EC 6.2.1.25
   ATP + Coenzyme A + 4 H+ + Benzoate → AMP + Diphosphate + Benzoyl-CoA  (cytosol)
2. Benzoylsuccinyl-CoA thiolase (BSCT)
   Coenzyme A + 4 H+ + O-Succinylbenzoyl-CoA ⇌ Succinyl-CoA + Benzoyl-CoA  (cytosol)

Alternate Carbon and Nitrogen source, Amines and Polyamines Metabolism
1. Betaine-aldehyde dehydrogenase (BETALDHy), EC 1.2.1.8
   Betaine aldehyde + H2O + Nicotinamide adenine dinucleotide phosphate → Glycine betaine + 2 H+ + Nicotinamide adenine dinucleotide phosphate - reduced  (cytosol)
   Genes: WP_090019210.1

Coenzymes and prosthetic groups
1. Biotin synthase (BTS_1), EC 2.8.1.6
   Dethiobiotin + 2 Sulfur → Biotin + H+ + Hydrogen sulfide  (cytosol)
   Genes: WP_090018534.1

Other Amino Acid Metabolism
1. Choline dehydrogenase (CHOLD), EC 1.1.1.1
   Choline + Nicotinamide adenine dinucleotide → Betaine aldehyde + H+ + Nicotinamide adenine dinucleotide - reduced  (cytosol)
   Genes: WP_090019211.1
2. G glutamyltransferase (GTMLT), EC 2.3.2.2
   L-Alanine + Reduced glutathione → Cys-Gly + 5 L Glutamyl L alanine  (cytosol)
   Genes: WP_090020254.1 or (WP_090018351.1 and WP_090020913.1)

Other function
1. Choline dehydrogenase  FAD dependent (CHOLD2), EC 1.1.99.1
   Choline + Flavin adenine dinucleotide oxidized → Betaine aldehyde + Flavin adenine dinucleotide reduced  (cytosol)
   Genes: WP_090018305.1

Pyrimidine metabolism
1. DCTP deaminase (DCTPD2), EC 3.5.4.13
   CTP + H+ + H2O → Ammonium + UTP  (cytosol)
   Genes: WP_090019451.1

Riboflavin metabolism
1. GTP cyclohydrolase II (GTPCII)
   GTP + 3 H2O → Formate + 2 H+ + Diphosphate + 2 5 Diamino 6 hydroxy 4 5 phosphoribosylamino pyrimidine  (cytosol)
   Genes: WP_090018948.1
2. Diaminohydroxyphosphoribosylaminopyrimidine deaminase (DHPPDA)
   H+ + H2O + 2 5 Diamino 6 hydroxy 4 5 phosphoribosylamino pyrimidine → 5-Amino-6-(5'-phosphoribosylamino)uracil + Ammonium  (cytosol)
   Genes: WP_090018950.1 or WP_090018985.1

Fatty Acid Metabolism
1. FAO10
   ATP + 9 Coenzyme A + 7 Flavin adenine dinucleotide oxidized + 8 H2O + 8 Nicotinamide adenine dinucleotide + Octadecenoate (n-C18:1) → 9 Acetyl-CoA + AMP + 7 Flavin adenine dinucleotide reduced + 8 H+ + 8 Nicotinamide adenine dinucleotide - reduced + Diphosphate  (cytosol)
2. PLIPA1E160, EC 3.1.1.32
   H2O + Phosphatidylethanolamine (dihexadecanoyl, n-C16:0) → 2-Acyl-sn-glycero-3-phosphoethanolamine (n-C16:0) + H+ + Hexadecanoate (n-C16:0)  (cytosol)

Fructose and mannose metabolism
1. D Fructose 1 phosphate D glyceraldehyde 3 phosphate lyase (FBA2), EC 4.1.2.13
   D-Fructose 1-phosphate ⇌ Dihydroxyacetone phosphate + D-Glyceraldehyde  (cytosol)
2. Mannose 1 phosphate guanylyltransferase (MAN1PT), EC 2.7.7.13
   GTP + H+ + D-Mannose 1-phosphate → GDP-D-mannose + Diphosphate  (cytosol)
   Genes: WP_090021378.1

Methane metabolism
1. Formate dehydrogenase (FDH), EC 1.2.1.2
   Formate + Nicotinamide adenine dinucleotide → CO2 + Nicotinamide adenine dinucleotide - reduced  (cytosol)
   Genes: WP_090018465.1 and WP_090018472.1

Wood Ljungadhl Pathway
1. Formate Dehydrogenase(Ferredoxin dependent) (FDH7)
   CO2 + H+ + Ferredoxin (reduced form 4:2) → Formate + Ferredoxin (oxidized form 4:2)  (cytosol)
   Genes: WP_090018472.1

Energy Metabolism
1. Quinon:iron(III) oxidoreductase (FERIRDe)
   2 Fe3+ [extracellular space] + Ubiquinol [cytosol] → 2 Fe2+ [extracellular space] + 2 H+ [extracellular space] + Ubiquinone [cytosol]
2. NADH dehydrogenase (NADHDH)
   3 H+ [cytosol] + Nicotinamide adenine dinucleotide - reduced [cytosol] + Ubiquinone [cytosol] → Nicotinamide adenine dinucleotide [cytosol] + 2 H+ [extracellular space] + Ubiquinol [cytosol]
   Genes: WP_090018473.1

Photosynthesis
1. Ferredoxin---NADP+ reductase (FNOR), EC 1.18.1.2
   H+ + Nicotinamide adenine dinucleotide phosphate + 2 Reduced ferredoxin ⇌ Nicotinamide adenine dinucleotide phosphate - reduced + 2 Oxidized ferredoxin  (cytosol)

One carbon pool by folate
1. Glycine cleavage complex (GCCb), EC 2.1.2.10
   5,6,7,8-Tetrahydrofolate + S Aminomethyldihydrolipoylprotein → 5,10-Methylenetetrahydrofolate + Ammonium + Dihydrolipolprotein  (cytosol)
   Genes: WP_090018158.1 or WP_090019634.1 or (WP_090018308.1 and WP_090019195.1)

Membrane Metabolism
1. GGLUCT2
   5 L Glutamyl L alanine → L-Alanine + 5-Oxoproline  (cytosol)

Galactose metabolism
1. Beta-glucuronidase (tryptophanyl) (GLCAASE3)
   H2O + Tryptophanyl-beta-D-glucuronide → D-Glucuronate + H+ + L-Tryptophan  (cytosol)
2. Glucuronosyltransferase (tryptophanyl) (GLCURT)
   L-Tryptophan + UDP-D-glucuronate ⇌ UDP + Tryptophanyl-beta-D-glucuronide  (cytosol)

Glyoxylate Metabolism
1. Glycolate dehydrogenase (NAD) (GLYCLTDx), EC 1.1.1.79
   Glyoxylate + H+ + Nicotinamide adenine dinucleotide - reduced → Glycolate + Nicotinamide adenine dinucleotide  (cytosol)
   Genes: WP_090018082.1 or WP_090019144.1
2. Glycolate dehydrogenase (NADP) (GLYCLTDy), EC 1.1.1.79
   Glyoxylate + H+ + Nicotinamide adenine dinucleotide phosphate - reduced → Glycolate + Nicotinamide adenine dinucleotide phosphate  (cytosol)
   Genes: WP_090018082.1 or WP_090019144.1

Calvin cycle/Pentose phosphate pathway
1. Glyoxalase I; Ni-dependent (GLYOX_1), EC 4.4.1.5
   (R)-S-Lactoylglutathione ⇌ Reduced glutathione + Methylglyoxal  (cytosol)
   Genes: WP_090021139.1

Glutathione metabolism
1. Glutathione peridoxase (GTHPi), EC 1.11.1.9
   2 Reduced glutathione + Hydrogen peroxide → Oxidized glutathione + 2 H2O  (cytosol)
   Genes: WP_090021638.1
2. 5-Oxoproline amidohydrolase (ATP-hydrolysing) (ir) (OPAH), EC 3.5.2.9
   ATP + 2 H2O + 5-Oxoproline → ADP + L-Glutamate + H+ + Phosphate  (cytosol)
   Genes: WP_090021557.1

Butanoate metabolism
1. HCO3 equilibration reaction (HCO3E), EC 4.2.1.1
   CO2 + H2O ⇌ H+ + Bicarbonate  (cytosol)
   Genes: WP_090018223.1 (can also be spontaneous)

Tyrosine metabolism
1. 2-hydroxyhepta-2,4-diene-1,7-dioate isomerase (HHDDI)
   2-Hydroxyhepta-2-4-dienedioate ⇌ 2-Oxohept-3-ene-1,7-dioate  (cytosol)
   Genes: WP_090021692.1

Terpenoid backbone biosynthesis
1. Hydroxymethylglutaryl-CoA lyase (HMGL), EC 4.1.3.4
   Hydroxymethylglutaryl CoA → Acetoacetate + Acetyl-CoA  (cytosol)
   Genes: WP_090019414.1

Citrate cycle (TCA cycle)
1. Isocitrate dehydrogenase (NAD) (ICDHx), EC 1.1.1.41
   Isocitrate + Nicotinamide adenine dinucleotide ⇌ 2-Oxoglutarate + CO2 + Nicotinamide adenine dinucleotide - reduced  (cytosol)

Channel-type facilitator
1. Potassium transport out via proton antiport (Kt3r)
   Potassium [cytosol] + H+ [extracellular space] → H+ [cytosol] + Potassium [extracellular space]
   Genes: WP_090018916.1 or WP_090018917.1 or WP_090018918.1 or WP_090019128.1 or WP_090019129.1

Inositol phosphate metabolism
1. Myo Inositol 1 phosphate synthase (MI1PS), EC 5.5.1.4
   D-Glucose 6-phosphate → 1D-myo-Inositol 1-phosphate  (cytosol)
   Genes: WP_090021683.1

1 2 Propanediol Catabolism
1. Methylmalonate-semialdehyde dehydrogenase (propanol) (MMSAD2), EC 1.2.1.87
   Coenzyme A + Nicotinamide adenine dinucleotide + Propanal ⇌ H+ + Nicotinamide adenine dinucleotide - reduced + Propanoyl-CoA  (cytosol)
   Genes: WP_090019480.1

Inositol Metabolism
1. Methylmalonate-semialdehyde dehydrogenase (malonic semialdehyde) (MMSAD3), EC 1.2.1.27
   Coenzyme A + Malonate semialdehyde + Nicotinamide adenine dinucleotide → Acetyl-CoA + CO2 + Nicotinamide adenine dinucleotide - reduced  (cytosol)
   Genes: WP_090019480.1

Nicotinate and nicotinamide metabolism
1. NAPRTase (NAPRT), EC 2.4.2.11
   H+ + Nicotinate + 5-Phospho-alpha-D-ribose 1-diphosphate → Nicotinate D-ribonucleotide + Diphosphate  (cytosol)
   Genes: WP_090018626.1

Other
1. Ammomnium proton dissociation (NH3c)
   H+ + Ammonia ⇌ Ammonium  (cytosol)
   Genes: none (spontaneous)

Biomass and maintenance functions
1. Nucleoside-triphosphatase (ATP) (NTP1), EC 3.6.4.9
   ATP + H2O → ADP + H+ + Phosphate  (cytosol)
   Genes: WP_090018195.1 or WP_090020295.1
2. ATP maintenance requirement (ATPM), EC 3.6.1.15, 3.6.1.3, 3.6.1.5
   ATP + H2O → ADP + H+ + Phosphate  (cytosol)
   Genes: none (spontaneous)

Central Metabolism
1. Pyruvate,phosphate dikinase. (PPDK), EC 2.7.9.1
   ATP + Phosphate + Pyruvate → AMP + H+ + Phosphoenolpyruvate + Diphosphate  (cytosol)
   Genes: WP_090018093.1

Respiration
1. Polyphosphate kinase (PPK2r)
   ATP + Diphosphate → ADP + Inorganic triphosphate  (cytosol)
   Genes: WP_090019147.1 or WP_090019445.1
2. Polyphosphate kinase (PPKr)
   ATP + Phosphate → ADP + Diphosphate  (cytosol)
   Genes: WP_090019445.1

Putative Transporters
1. 3-phenylpropionate transport via proton symport, reversible (PPPNt2r)
   H+ [extracellular space] + Phenylpropanoate [extracellular space] ⇌ H+ [cytosol] + Phenylpropanoate [cytosol]
   Genes: WP_090018679.1

Nucleotides and nucleic acids
1. Phosphoribosylformylglycinamidine synthase (PRFGS_1), EC 6.3.5.3
   ATP + N2-Formyl-N1-(5-phospho-D-ribosyl)glycinamide + L-Glutamine + H2O → ADP + 2-(Formamido)-N1-(5-phospho-D-ribosyl)acetamidine + L-Glutamate + 2 H+ + Phosphate  (cytosol)
   Genes: WP_090019532.1 and WP_090019533.1 and WP_090019534.1
2. Phosphoribosylaminoimidazole synthetase (PRAIS_1), EC 6.3.3.1
   ATP + 2-(Formamido)-N1-(5-phospho-D-ribosyl)acetamidine → ADP + 5-amino-1-(5-phospho-D-ribosyl)imidazole + H+ + Phosphate  (cytosol)
   Genes: WP_090019075.1

Vitamin B6 metabolism
1. Pyridoxine oxidase (PYDXNO), EC 1.4.3.5
   O2 + Pyridoxine → Hydrogen peroxide + Pyridoxal  (cytosol)
   Genes: WP_090019240.1

Cofactor Metabolism
1. SHCHF2
   Fe2+ + Sirohydrochlorin 2 → 2 H+ + Siroheme  (cytosol)
   Genes: WP_090020711.1

Alanine, aspartate and glutamate metabolism
1. Serine-pyruvate aminotransferase (SPTc), EC 2.6.1.51
   Pyruvate + L-Serine ⇌ L-Alanine + Hydroxypyruvate  (cytosol)
   Genes: WP_090018544.1 or WP_090019061.1

Oxidoreduction of electron transfer metabolites
1. Succinyl-coA reductase (NADPH) (SSCOARy), EC 1.2.1.76
   H+ + Nicotinamide adenine dinucleotide phosphate - reduced + Succinyl-CoA ⇌ Coenzyme A + Nicotinamide adenine dinucleotide phosphate + Succinic semialdehyde  (cytosol)
   Genes: WP_090019511.1

SUCC transport
1. Succinate transport via ABC system (SUCCabc)
   ATP [cytosol] + H2O [cytosol] + Succinate [extracellular space] → ADP [cytosol] + H+ [cytosol] + Phosphate [cytosol] + Succinate [cytosol]
   Genes: WP_090018323.1

Phosphate and sulfur
1. Sulfite reductase  NADPH2 (SULR_1), EC 1.8.1.2
   4 H+ + 3 Nicotinamide adenine dinucleotide phosphate - reduced + Sulfite → 3 H2O + Hydrogen sulfide + 3 Nicotinamide adenine dinucleotide phosphate  (cytosol)
   Genes: WP_090019340.1 or WP_090019406.1

Lipopolysaccharide biosynthesis
1. DTDP-4-dehydrorhamnose reductase (TDPDRRr), EC 1.1.1.133
   DTDP-L-rhamnose + Nicotinamide adenine dinucleotide phosphate ⇌ DTDP-4-dehydro-6-deoxy-L-mannose + H+ + Nicotinamide adenine dinucleotide phosphate - reduced  (cytosol)
   Genes: WP_090018903.1

Cofactor and Prosthetic Group Metabolism
1. Hydrogen peroxide reductase (thioredoxin) (THIORDXi), EC 1.11.1.16
   Hydrogen peroxide + Reduced thioredoxin → 2 H2O + Oxidized thioredoxin  (cytosol)
   Genes: (WP_090018104.1 and WP_090019798.1) or (WP_090018104.1 and WP_090021451.1)

ATP-driven transport
1. L-threonine transport via ABC system (THRabc)
   ATP [cytosol] + H2O [cytosol] + L-Threonine [extracellular space] → ADP [cytosol] + H+ [cytosol] + Phosphate [cytosol] + L-Threonine [cytosol]
   Genes: WP_090018777.1 and WP_090019134.1 and WP_090019308.1 and WP_090019401.1 and WP_090019427.1

Tryptophan metabolism
1. Tryptophan transaminase (TRPTA), EC 2.6.1.27
   2-Oxoglutarate + L-Tryptophan ⇌ L-Glutamate + Indolepyruvate  (cytosol)
   Genes: WP_090018324.1 or WP_090019230.1 or WP_090020820.1